TCERG1: predicted functional interactions
Reactome functional interaction network. Organism: Homo sapiens.

TCERG1 has a predicted functional interaction (classifier score) with ADARB1 (0.89), AKIRIN2 (0.91), ARID5B (0.91), BRD3 (0.91), BRD4 (0.89), CHD3 (0.89), CIC (0.91), CPSF6 (0.93), EED (0.94), FOXG1 (0.91), LMCD1 (0.91), MED21 (0.89), NONO (0.91), NR1I2 (0.91), PIAS4 (0.89), POU5F1 (0.91), SFPQ (0.96), SMN1 (0.91), SUZ12 (0.90), THRAP3 (0.89), ZBTB38 (0.91), ZNF638 (0.89).